Malonyl-CoA biosynthesis in Actinoplanes awajinensis subsp. mycoplanecinus

Class: Lipid metabolism. Proteins placed by automatic annotation (unreviewed entries).

Sub-pathway: malonyl-CoA from acetyl-CoA
Step 1 of 1: acetyl-CoA carboxytransferase (EC 2.1.3.15). Genes: accD (ADL15_09270, A0A0X3V3Y4)
  N(6)-carboxybiotinyl-L-lysyl-[protein] + acetyl-CoA = N(6)-biotinyl-L-lysyl-[protein] + malonyl-CoA [RHEA:54728]
